Pathway: Alcoholic liver disease - Neophocaena asiaeorientalis asiaeorientalis (Yangtze finless porpoise)
KEGG pathway nasi04936
Organism: Neophocaena asiaeorientalis asiaeorientalis (Yangtze finless porpoise) (Eukaryotes > Animals > Mammals > Artiodactyla)
The steps and any description are KEGG's general ones. This genome's genes are matched to them by orthology.
Class: Human Diseases > Endocrine and metabolic disease

Alcoholic liver disease (ALD) refers to the damages to the liver and its functions due to alcohol overconsumption. It ranges from simple steatosis to steatohepatitis, cirrhosis, and even hepatocellular carcinoma. Alcohol consumption promotes liver inflammation by increasing the translocation of gut-derived endotoxins to the portal circulation and activating Kupffer cells to produce TNF-alpha through the LPS/Toll like receptor (TLR) 4 pathways. TNF-alpha induces hepatocellular damage. When alcohol intake is chronic and heavy, steatosis is caused via generation of acetaldehyde, reactive oxygen species (ROS) and ER stress. ROS inhibits key hepatic transcriptional regulators such as AMP-activated kinase (AMPK) and peroxisome proliferator-activated receptor alpha (PPAR-alpha), which are responsible for fatty acid oxidation and export via ACC and CPT-1. The blockade of AMPK also leads to overexpression of SREBP-1, resulting in an increase of de novo lipogenesis. Moreover, excessive intracellular ROS production induced by ethanol and its metabolite have a critical role in ethanol-induced apoptosis, which may be the critical process in the exacerbation of ALD. It is inferred that the apoptotic signal derived from ROS that was produced by NOX, is mainly transduced through the JNK and p38 MAPK pathways.

Interactions and regulation (reference wiring, genes placed by orthology):
C2 activates C3.
C3 activates C3AR1.
C3AR1 indirectly activates NFKB1/RELA.
NFKB1/RELA has lost its interaction with NFKBIA.
NFKB1/RELA induces expression of TNF, IL1B, IL6, IL12A/IL12B and CXCL8.
112395446 [C4] activates C3.
CD14 activates TLR4.
TLR4 activates the complex of MYD88 + TIRAP.
Ethanol activates C1QA/C1QB/C1QC.
Ethanol indirectly activates IL17A.
IL17A activates the complex of IL17RA + IL17RC.
The complex of IL17RA + IL17RC indirectly activates NFKBIA.
The complex of LY96 + TLR4 activates TICAM1.
TICAM1 activates the complex of TRAF3 + TRAF6.
MYD88 activates the complex of IRAK1 + IRAK4.
The complex of IRAK1 + IRAK4 activates TRAF6.
TRAF6 activates the complex of MAP3K7 + TAB1 + TAB2.
The complex of MAP3K7 + TAB1 + TAB2 activates CHUK/IKBKB/IKBKG by phosphorylation.
CHUK/IKBKB/IKBKG phosphorylates NFKBIA.
TRAF3 activates the complex of TBK1 + IKBKE.
The complex of TBK1 + IKBKE activates IRF3 by phosphorylation.
IRF3 induces expression of 112395020 [IFNA] group (112395020 [IFNA], 112395023 [IFNA], 112395027 [IFNA], 112407025 [IFNA]) and IFNB1.
FASLG activates FAS.
FAS activates FADD.
FADD activates CASP8.
CASP8 activates CASP3.
TNF activates TNFRSF1A.
TNFRSF1A activates the complex of FADD + TRADD and the complex of RIPK1 + TRADD.
TNFRSF1A indirectly activates SREBF1.
The complex of FADD + TRADD activates CASP8.
The complex of RIPK1 + TRADD activates the complex of MAP3K7 + TAB3 + TAB2.
The complex of MAP3K7 + TAB3 + TAB2 activates CHUK/IKBKB/IKBKG by phosphorylation.
SREBF1 indirectly activates SREBF1.
SREBF1 induces expression of FASN, ACACA, SCD/SCD5 and LPIN1/LPIN3/LPIN2.
TRA2A/TRA2B activates LPIN1/LPIN3/LPIN2.
LPIN1/LPIN3/LPIN2 activates the complex of PPARA + PPARGC1A.
LPIN1/LPIN3/LPIN2 inhibits SREBF1.
The complex of PPARA + PPARGC1A induces expression of CPT1A, ACADVL, ACADM, ACOX3/ACOX1 and FABP1.
ADIPOQ activates ADIPOR2/ADIPOR1.
ADIPOR2/ADIPOR1 indirectly activates Calcium cation.
Calcium cation activates CAMKK2.
CAMKK2 activates PRKAA1 group (PRKAA1, PRKAA2, PRKAB1, PRKAB2, PRKAG1, PRKAG2, PRKAG3) by phosphorylation.
PRKAA1 group activates PPARGC1A and MLYCD by phosphorylation.
PRKAA1 group inhibits ACACB and ACACA by phosphorylation.
PRKAA1 group activates NAD+.
PRKAA1 group indirectly inhibits SREBF1.
NAD+ activates SIRT1.
Ethanol indirectly inhibits ADIPOR2/ADIPOR1 and PRKAA1 group.
Ethanol activates NOX4.
NOX4 activates Reactive oxygen species.
Reactive oxygen species inhibits AKT3/AKT1/AKT2.
Reactive oxygen species activates MAP3K5, MAP2K3/MAP2K6 and MAP3K14.
MAP3K5 activates MAP2K4/MAP2K7.
MAP2K4/MAP2K7 activates MAPK8/MAPK10/MAPK9 by phosphorylation.
AKT3/AKT1/AKT2 activates CTNNB1 by phosphorylation.
AKT3/AKT1/AKT2 inhibits GSK3B by phosphorylation.
GSK3B inhibits CTNNB1 by phosphorylation.
CTNNB1 activates TCF7 group (TCF7, TCF7L1, TCF7L2, LEF1).
TCF7 group induces expression of CCND1.
MAP2K3/MAP2K6 activates MAPK12 group (MAPK12, MAPK11, MAPK14, MAPK13).
MAP3K14 activates CHUK/IKBKB/IKBKG.
NFKBIA has lost its interaction with RELA/NFKB1.
Acetaldehyde indirectly inhibits PRKAA1 group.
Malonyl-CoA inhibits CPT1A/CPT1B/CPT1C.
Reactive oxygen species indirectly inhibits PRKAA1 group.

Genes:
112393724: S-(hydroxymethyl)glutathione dehydrogenase / alcohol dehydrogenase [K00121; EC 1.1.1.284, 1.1.1.1]
112406290: S-(hydroxymethyl)glutathione dehydrogenase / alcohol dehydrogenase [K00121; EC 1.1.1.284, 1.1.1.1]
ALDH1B1 (112392656): LOW QUALITY PROTEIN: aldehyde dehydrogenase X, mitochondrial [K00128; EC 1.2.1.3]
ALDH2 (112397316): aldehyde dehydrogenase, mitochondrial [K00128; EC 1.2.1.3]
ALDH3A2 (112404531): fatty aldehyde dehydrogenase [K00128; EC 1.2.1.3]
ALDH9A1 (112397715): 4-trimethylaminobutyraldehyde dehydrogenase [K00149; EC 1.2.1.47, 1.2.1.3]
ACOX3 (112399773): LOW QUALITY PROTEIN: peroxisomal acyl-coenzyme A oxidase 3 [K00232; EC 1.3.3.6]
ACOX1 (112410132): peroxisomal acyl-coenzyme A oxidase 1 isoform X1 [K00232; EC 1.3.3.6]
ACADM (112392778): acyl-CoA dehydrogenase [K00249; EC 1.3.8.7]
SCD (112393015): stearoyl-CoA desaturase (Delta-9 desaturase) [K00507; EC 1.14.19.1]
SCD5 (112409013): stearoyl-CoA desaturase (Delta-9 desaturase) [K00507; EC 1.14.19.1]
FASN (112410253): fatty acid synthase [K00665; EC 2.3.1.85]
C2 (112395374): complement component 2 [K01332; EC 3.4.21.43]
MLYCD (112393488): malonyl-CoA decarboxylase, mitochondrial [K01578; EC 4.1.1.9]
ACACB (112397285): acetyl-CoA carboxylase 2 [K01946; EC 6.4.1.2, 6.3.4.14, 2.1.3.15]
CTNNB1 (112405503): catenin beta-1 [K02105]
CASP3 (112409662): caspase-3 isoform X1 [K02187; EC 3.4.22.56]
FADD (112402377): FAS-associated death domain protein [K02373]
NFKB1 (112393728): nuclear factor NF-kappa-B p105 subunit isoform X1 [K02580]
TCF7 (112399678): transcription factor 7 isoform X1 [K02620]
RIPK1 (112395321): receptor-interacting serine\/threonine-protein kinase 1 [K02861; EC 2.7.11.1]
GSK3B (112415982): glycogen synthase kinase-3 beta isoform X1 [K03083; EC 2.7.11.26]
TNF (112395421): tumor necrosis factor [K03156]
TNFRSF1A (112391694): tumor necrosis factor receptor superfamily member 1A [K03158]
TRADD (112392222): tumor necrosis factor receptor type 1-associated DEATH domain protein [K03171]
TRAF3 (112408757): TNF receptor-associated factor 3 isoform X1 [K03174]
TRAF6 (112404544): TNF receptor-associated factor 6 isoform X1 [K03175; EC 2.3.2.27]
C1QA (112414334): complement C1q subcomponent subunit A [K03986]
C1QB (112414446): complement C1q subcomponent subunit B [K03987]
C1QC (112414447): complement C1q subcomponent subunit C [K03988]
112395446: complement C4-like [K03989]
C3 (112400183): LOW QUALITY PROTEIN: complement C3 [K03990]
C5 (112411308): complement C5 [K03994]
C3AR1 (112391946): C3a anaphylatoxin chemotactic receptor [K04009]
FASLG (112391613): tumor necrosis factor ligand superfamily member 6 [K04389]
FAS (112399577): tumor necrosis factor receptor superfamily member 6 isoform X1 [K04390]
CD14 (112404384): monocyte differentiation antigen CD14 [K04391]
CASP8 (112407903): caspase-8 isoform X1 [K04398; EC 3.4.22.61]
TAB1 (112410769): TGF-beta-activated kinase 1 and MAP3K7-binding protein 1 isoform X1 [K04403]
TAB2 (112401606): TGF-beta-activated kinase 1 and MAP3K7-binding protein 2 [K04404]
MAP3K5 (112409119): mitogen-activated protein kinase kinase kinase 5 isoform X1 [K04426; EC 2.7.11.25]
MAP3K7 (112390747): mitogen-activated protein kinase kinase kinase 7 isoform X1 [K04427; EC 2.7.11.25]
MAP2K4 (112404578): dual specificity mitogen-activated protein kinase kinase 4 [K04430; EC 2.7.12.2]
MAP2K7 (112400298): dual specificity mitogen-activated protein kinase kinase 7 [K04431; EC 2.7.12.2]
MAP2K3 (112404892): dual specificity mitogen-activated protein kinase kinase 3 [K04432; EC 2.7.12.2]
MAP2K6 (112410464): dual specificity mitogen-activated protein kinase kinase 6 [K04433; EC 2.7.12.2]
MAPK8 (112395723): mitogen-activated protein kinase 8 isoform X1 [K04440; EC 2.7.11.24]
MAPK10 (112412478): mitogen-activated protein kinase 10 isoform X1 [K04440; EC 2.7.11.24]
MAPK9 (112413113): mitogen-activated protein kinase 9 isoform X1 [K04440; EC 2.7.11.24]
MAPK12 (112394646): mitogen-activated protein kinase 12 isoform X1 [K04441; EC 2.7.11.24]
MAPK11 (112394700): mitogen-activated protein kinase 11 [K04441; EC 2.7.11.24]
MAPK14 (112413792): mitogen-activated protein kinase 14 isoform X1 [K04441; EC 2.7.11.24]
MAPK13 (112413934): mitogen-activated protein kinase 13 isoform X1 [K04441; EC 2.7.11.24]
AKT3 (112405757): RAC-gamma serine/threonine-protein kinase isoform X1 [K04456; EC 2.7.11.1]
AKT1 (112408453): RAC-alpha serine/threonine-protein kinase [K04456; EC 2.7.11.1]
AKT2 (112415459): RAC-beta serine/threonine-protein kinase [K04456; EC 2.7.11.1]
MAP3K14 (112410215): mitogen-activated protein kinase kinase kinase 14 [K04466; EC 2.7.11.25]
CHUK (112392983): inhibitor of nuclear factor kappa-B kinase subunit alpha isoform X1 [K04467; EC 2.7.11.10]
TCF7L1 (112399043): transcription factor 7-like 1 isoform X1 [K04490]
TCF7L2 (112406953): transcription factor 7-like 2 isoform X1 [K04491]
LEF1 (112397669): lymphoid enhancer-binding factor 1 isoform X1 [K04492]
CCND1 (112402178): G1/S-specific cyclin-D1 [K04503]
IL1B (112398981): interleukin-1 beta [K04519]
MYD88 (112407416): myeloid differentiation primary response protein MyD88 [K04729]
IRAK1 (112406760): interleukin-1 receptor-associated kinase 1 [K04730; EC 2.7.11.1]
IRAK4 (112396652): interleukin-1 receptor-associated kinase 4 isoform X1 [K04733; EC 2.7.11.1]
NFKBIA (112411167): NF-kappa-B inhibitor alpha [K04734]
RELA (112402272): transcription factor p65 [K04735]
IL17RA (112391665): interleukin-17 receptor A isoform X1 [K05164]
IL17RC (112412891): interleukin 17 receptor C [K05166]
LBP (112398613): lipopolysaccharide-binding protein [K05399]
LY96 (112413703): lymphocyte antigen 96 [K05400]
TIRAP (112396829): toll/interleukin-1 receptor domain-containing adapter protein [K05403]
IL6 (112395338): interleukin-6 [K05405]
IL12A (112406240): interleukin-12 subunit alpha [K05406]
TBK1 (112394248): serine/threonine-protein kinase TBK1 [K05410; EC 2.7.11.10]
IRF3 (112415465): interferon regulatory factor 3 [K05411]
112395020: interferon alpha-1-like [K05414]
112395023: interferon alpha-1-like [K05414]
112395027: interferon alpha-1-like [K05414]
112407025: interferon alpha-1-like [K05414]
IFNB1 (112407026): interferon beta [K05415]
IL12B (112415192): interleukin-12 subunit beta [K05425]
IL17A (112414006): interleukin 17A [K05489]
TICAM1 (112400342): TIR domain-containing adapter molecule 1 [K05842]
SREBF1 (112404728): sterol regulatory element-binding protein 1 [K07197]
PRKAA1 (112405979): 5'-AMP-activated protein kinase catalytic subunit alpha-1 isoform X1 [K07198; EC 2.7.11.31]
PRKAA2 (112407082): 5'-AMP-activated protein kinase catalytic subunit alpha-2 [K07198; EC 2.7.11.31]
PRKAB1 (112408820): 5'-AMP-activated protein kinase subunit beta-1 [K07199]
PRKAB2 (112412979): 5'-AMP-activated protein kinase subunit beta-2 [K07199]
PRKAG1 (112394236): 5'-AMP-activated protein kinase subunit gamma-1 isoform X1 [K07200]
PRKAG2 (112405875): 5'-AMP-activated protein kinase subunit gamma-2 isoform X1 [K07200]
PRKAG3 (112411852): 5'-AMP-activated protein kinase subunit gamma-3 [K07200]
FOXO1 (112406687): forkhead box protein O1 [K07201]
PPARGC1A (112400037): peroxisome proliferator-activated receptor gamma coactivator 1-alpha isoform X1 [K07202]
IKBKB (112413114): inhibitor of nuclear factor kappa-B kinase subunit beta isoform X1 [K07209; EC 2.7.11.10]
IKBKG (112400454): NF-kappa-B essential modulator isoform X1 [K07210]
IKBKE (112403510): inhibitor of nuclear factor kappa-B kinase subunit epsilon isoform X1 [K07211; EC 2.7.11.10]
PPARA (112394582): peroxisome proliferator-activated receptor alpha [K07294]
ADIPOQ (112415302): adiponectin [K07296]
ADIPOR2 (112391697): adiponectin receptor protein 2 [K07297]
ADIPOR1 (112412401): adiponectin receptor protein 1 [K07297]
CAMKK2 (112408747): calcium\/calmodulin-dependent protein kinase kinase 2 isoform X1 [K07359; EC 2.7.11.17]
CYP2E1 (112411197): cytochrome P450 family 2 subfamily E1 [K07415; EC 1.14.14.-]
FABP1 (112398980): fatty acid-binding protein 1, liver [K08750]
CPT1A (112402414): carnitine O-palmitoyltransferase 1, liver isoform isoform X1 [K08765; EC 2.3.1.21]
FOXO3 (112406578): forkhead box protein O3 [K09408]
ACADVL (112390407): very long chain acyl-CoA dehydrogenase [K09479; EC 1.3.8.9]
CXCL8 (112405659): interleukin-8 [K10030]
TLR4 (112411200): toll-like receptor 4 isoform X1 [K10160]
ACACA (112408086): acetyl-CoA carboxylase 1 isoform X1 [K11262; EC 6.4.1.2, 6.3.4.14, 2.1.3.15]
SIRT1 (112413531): NAD-dependent protein deacetylase sirtuin-1 isoform X1 [K11411; EC 2.3.1.286]
TAB3 (112398342): TAK1-binding protein 3 [K12793]
TRA2A (112395298): transformer-2 protein [K12897]
TRA2B (112414891): transformer-2 protein [K12897]
112393737: alcohol dehydrogenase 1/7 [K13951; EC 1.1.1.1]
ADH7 (112393753): LOW QUALITY PROTEIN: alcohol dehydrogenase class 4 mu/sigma chain [K13951; EC 1.1.1.1]
112393768: alcohol dehydrogenase 4 [K13980; EC 1.1.1.1]
ALDH7A1 (112407742): alpha-aminoadipic semialdehyde dehydrogenase [K14085; EC 1.2.1.31, 1.2.1.8, 1.2.1.3]
LPIN1 (112394775): phosphatidate phosphatase LPIN [K15728; EC 3.1.3.4]
LPIN3 (112398557): phosphatidate phosphatase LPIN [K15728; EC 3.1.3.4]
LPIN2 (112409043): phosphatidate phosphatase LPIN [K15728; EC 3.1.3.4]
CPT1B (112394647): carnitine O-palmitoyltransferase 1, muscle isoform [K19523; EC 2.3.1.21]
CPT1C (112415460): carnitine O-palmitoyltransferase 1, brain isoform isoform X1 [K19524; EC 2.3.1.21]
NOX4 (112410941): NADPH oxidase 4 isoform X1 [K21423; EC 1.6.3.-]
